Phytohormone action > signalling peptides > NCRP (non-cysteine-rich-peptide) category > GLV/RGF/CLEL-peptide activity > RGF-peptide receptor (RGFR)
Sequoiadendron giganteum, MapMan bin assignment (PLAZA 5.0)

Identifier: 11.10.1.8.2
Parent bin: Phytohormone action > signalling peptides > NCRP (non-cysteine-rich-peptide) category > GLV/RGF/CLEL-peptide activity

Genes assigned to this bin (4):
SEGI_06797, SEGI_13000, SEGI_14965, SEGI_19843
